# Dermatophilus congolensis NCTC13039

Carbohydrate-active enzymes of this genome, by CAZy family (locus or protein name [GenBank protein]).
Taxonomy ID: 1863
Lineage: cellular organisms; Bacteria; Bacillati; Actinomycetota; Actinomycetes; Micrococcales; Dermatophilaceae; Dermatophilus
Glycoside Hydrolases (GH) in 22 proteins; GlycosylTransferases (GT) in 42 proteins; Carbohydrate Esterases (CE) in 7 proteins; Carbohydrate-Binding Modules (CBM) in 7 proteins

GH3 (1): SAMEA4475696_02137 (YbbD) [SNV24867.1]
GH13 (5): SAMEA4475696_00865 (TreY) [SNV19942.1]; SAMEA4475696_01400 (MalL) [SNV21957.1]; SAMEA4475696_00866 (TreZ) [SNV19945.1]; SAMEA4475696_00984 (Glge1) [SNV20349.1]; SAMEA4475696_00983 (TreS) [SNV20347.1]
GH16 (1): SAMEA4475696_00583 (CgkA) [SNV18950.1]
GH23 (1): SAMEA4475696_02315 (YkfC) [SNV25763.1]
GH26 (1): SAMEA4475696_00053 (CelH) [SNV16686.1]
GH39 (1): SAMEA4475696_01546 [SNV22493.1]
GH65 (1): SAMEA4475696_00233 (KojP) [SNV17547.1]
GH77 (1): SAMEA4475696_01403 (MalQ) [SNV21966.1]
GH184 (2): SAMEA4475696_01998 [SNV24151.1]; SAMEA4475696_02093 (Iap_3) [SNV24594.1]
GHnc (3): SAMEA4475696_00899 [SNV20056.1]; SAMEA4475696_00553 [SNV18840.1]; SAMEA4475696_00533 [SNV18754.1]
GT2 (10): SAMEA4475696_00964 (IcaA) [SNV20285.1]; SAMEA4475696_00968 (Kfoc_2) [SNV20297.1]; SAMEA4475696_02275 (Pgac_2) [SNV25577.1]; SAMEA4475696_01153 (YkoT) [SNV21164.1]; SAMEA4475696_02255 (Pgac_1) [SNV25478.1]; SAMEA4475696_01887 [SNV23748.1]; SAMEA4475696_02166 [SNV25012.1]; SAMEA4475696_02355 [SNV25990.1]; SAMEA4475696_00961 (Kfoc_1) [SNV20275.1]; SAMEA4475696_01695 [SNV22960.1]
GT2+GT2 (1): SAMEA4475696_02341 (SunS) [SNV25911.1]
GT2+GT4 (1): SAMEA4475696_01497 (WbbL) [SNV22356.1]
GT4 (14): SAMEA4475696_02252 [SNV25462.1]; SAMEA4475696_02244 [SNV25414.1]; SAMEA4475696_00403 (CotsA) [SNV18245.1]; SAMEA4475696_01745 (GlgA) [SNV23154.1]; SAMEA4475696_02173 [SNV25043.1]; SAMEA4475696_00882 (MshA) [SNV19994.1]; SAMEA4475696_00741 [SNV19575.1]; SAMEA4475696_02250 [SNV25450.1]; SAMEA4475696_02168 (Pimb_2) [SNV25021.1]; SAMEA4475696_00401 (MfpsA) [SNV18237.1]; SAMEA4475696_02274 [SNV25572.1]; SAMEA4475696_00963 (Pimb_1) [SNV20282.1]; SAMEA4475696_01639 (PimA) [SNV22738.1]; SAMEA4475696_02271 [SNV25553.1]
GT4+GTnc (1): SAMEA4475696_02268 [SNV25539.1]
GT20 (1): SAMEA4475696_00897 (OtsA) [SNV20050.1]
GT26 (1): SAMEA4475696_00962 (TagA) [SNV20279.1]
GT28 (1): SAMEA4475696_01168 (MurG) [SNV21212.1]
GT32 (1): SAMEA4475696_02343 [SNV25922.1]
GT35 (1): SAMEA4475696_02347 (MalP) [SNV25944.1]
GT39 (1): SAMEA4475696_02216 [SNV25263.1]
GT51 (3): SAMEA4475696_00608 (Pona_3) [SNV19014.1]; SAMEA4475696_00268 (Pona_1) [SNV17690.1]; SAMEA4475696_00452 (Pona_2) [SNV18433.1]
GT119 (2): SAMEA4475696_01167 (Ftsw_2) [SNV21209.1]; SAMEA4475696_00415 (Ftsw_1) [SNV18290.1]
GTnc (2): SAMEA4475696_02261 [SNV25505.1]; SAMEA4475696_00857 [SNV19919.1]
CE4 (4): SAMEA4475696_00107 (Pdaa_1) [SNV16958.1]; SAMEA4475696_00033 [SNV16559.1]; SAMEA4475696_00360 (Pdaa_2) [SNV18064.1]; SAMEA4475696_01352 (XynD) [SNV21821.1]
CE9 (1): SAMEA4475696_00307 (NagA) [SNV17848.1]
CE14 (2): SAMEA4475696_02002 (Mshb_2) [SNV24166.1]; SAMEA4475696_02150 (Mshb_3) [SNV24939.1]
CBM48+GH13 (4): SAMEA4475696_00517 (IaM) [SNV18689.1]; SAMEA4475696_00982 (GlgB) [SNV20343.1]; SAMEA4475696_01618 (Glgx_2) [SNV22702.1]; SAMEA4475696_00985 (Glgx_1) [SNV20353.1]
CBM57+CBM57+GHnc (1): SAMEA4475696_01498 [SNV22359.1]
CBM57+CBMnc (1): SAMEA4475696_00958 [SNV20265.1]